L-lysine degradation via saccharopine pathway in Pseudoroseicyclus aestuarii

Class: Amino-acid degradation. Proteins placed by automatic annotation (unreviewed entries).

Sub-pathway: glutaryl-CoA from L-lysine
Step 6 of 6: dihydrolipoyllysine-residue succinyltransferase (EC 2.3.1.61). Genes: DFP88_102776 (A0A318SSR2)
  N(6)-[(R)-dihydrolipoyl]-L-lysyl-[protein] + succinyl-CoA = N(6)-[(R)-S(8)-succinyldihydrolipoyl]-L-lysyl-[protein] + CoA [RHEA:15213]
